# OPUNC07G24180 targets (part 4 of 7)

Organism: Oryza punctata
Source: PlantRegMap
Method: promoter scan with the factor's binding motif, no further support

Genes with the motif in their promoter, continued:
OPUNC03G36510, OPUNC01G01130, OPUNC01G36350, OPUNC05G00760, OPUNC08G00930, OPUNC02G11560, OPUNC05G05080, OPUNC04G09610, OPUNC05G21230, OPUNC05G07400, OPUNC02G03690, OPUNC10G00570, OPUNC04G15250, OPUNC01G38020, OPUNC09G16170, OPUNC06G08180, OPUNC04G17100, OPUNC02G29920, EPlOPUG00000001621, OPUNC02G24860, OPUNC06G05440, OPUNC05G22210, OPUNC08G13130, OPUNC02G05970, OPUNC08G13270,
OPUNC11G04010, OPUNC01G35220, OPUNC10G11330, OPUNC04G14900, OPUNC01G23200, OPUNC04G17930, OPUNC02G06560, OPUNC02G34100, OPUNC07G21210, OPUNC07G21520, OPUNC04G28210, OPUNC02G30930, OPUNC02G02010, OPUNC04G23940, OPUNC10G08900, OPUNC02G20510, OPUNC03G09640, OPUNC04G07070, OPUNC08G01480, OPUNC05G11270, OPUNC04G23060, OPUNC12G08530, OPUNC07G20170, OPUNC03G15600, OPUNC03G22450,
OPUNC03G00220, OPUNC02G24520, OPUNC04G02590, OPUNC02G11300, OPUNC06G21850, OPUNC06G24280, OPUNC08G10680, OPUNC12G09630, OPUNC02G32570, OPUNC01G10160, OPUNC10G02340, OPUNC03G12340, OPUNC07G13510, OPUNC07G00660, OPUNC06G19500, OPUNC01G15380, OPUNC09G17460, GATC, OPUNC01G25520, OPUNC09G13350, OPUNC01G10960, OPUNC01G30300, OPUNC03G28440, OPUNC07G23890, OPUNC05G04990,
OPUNC09G14240, OPUNC02G25730, OPUNC06G19340, OPUNC06G12390, OPUNC03G16860, OPUNC02G14940, OPUNC03G29450, OPUNC01G36900, OPUNC06G02320, OPUNC10G01790, OPUNC01G17180, OPUNC01G07010, OPUNC02G04420, OPUNC09G15920, OPUNC08G21210, OPUNC10G08520, OPUNC09G06460, OPUNC06G06620, OPUNC03G30450, OPUNC01G26110, OPUNC09G10350, OPUNC03G12900, OPUNC03G19030, OPUNC11G08830, OPUNC05G08240,
OPUNC07G22640, OPUNC01G04570, OPUNC06G14820, OPUNC01G25230, OPUNC01G05640, PFK, OPUNC02G14890, OPUNC11G18470, OPUNC01G13010, OPUNC09G15860, OPUNC06G04640, OPUNC03G05580, OPUNC03G22960, OPUNC03G01940, OPUNC09G07250, OPUNC10G13760, EPlOPUG00000001858, OPUNC07G24830, OPUNC08G02260, OPUNC03G25950, OPUNC03G06950, OPUNC07G03060, OPUNC08G13690, OPUNC04G10030, OPUNC12G18320,
EPlOPUG00000002398, OPUNC07G21870, OPUNC02G12790, OPUNC09G17730, OPUNC03G20260, OPUNC02G17420, OPUNC04G04540, OPUNC02G32930, OPUNC08G21250, OPUNC09G16440, OPUNC03G25310, OPUNC01G22740, OPUNC02G24580, OPUNC06G13640, OPUNC11G08290, OPUNC07G01570, OPUNC05G16170, OPUNC10G15860, OPUNC08G12110, OPUNC10G00820, OPUNC09G07500, OPUNC01G22260, OPUNC03G19820, OPUNC02G04960, OPUNC12G11100,
OPUNC10G13440, OPUNC11G02300, OPUNC07G25290, OPUNC11G01670, OPUNC06G11450, OPUNC03G33860, OPUNC11G19160, OPUNC03G28570, OPUNC09G01860, OPUNC03G24190, OPUNC07G04970, OPUNC11G14400, OPUNC05G16720, OPUNC01G04580, OPUNC05G07110, OPUNC12G00470, OPUNC07G04800, OPUNC10G11900, OPUNC02G04040, OPUNC03G01430, OPUNC01G02730, OPUNC04G08630, OPUNC08G00960, OPUNC12G16180, OPUNC02G04620,
OPUNC04G23610, OPUNC01G25430, OPUNC03G21770, OPUNC07G09480, OPUNC06G07110, OPUNC06G20530, OPUNC02G11620, OPUNC01G21020, OPUNC01G44140, OPUNC02G21660, OPUNC12G10580, OPUNC03G30850, OPUNC02G32470, OPUNC01G18810, OPUNC06G24710, OPUNC04G05490, OPUNC11G00490, OPUNC05G23140, OPUNC06G14850, OPUNC08G12710, OPUNC01G31850, OPUNC10G07110, OPUNC07G08760, OPUNC07G11550, OPUNC06G00070,
OPUNC11G03160, OPUNC08G21610, OPUNC05G02570, OPUNC06G11150, OPUNC08G12240, OPUNC03G00580, OPUNC02G16260, OPUNC09G13570, OPUNC02G02280, EPlOPUG00000003130, OPUNC12G15710, OPUNC09G04520, OPUNC11G18290, OPUNC09G07020, OPUNC07G01750, EPlOPUG00000001682, OPUNC02G25030, OPUNC09G16050, OPUNC11G06070, OPUNC02G20550, OPUNC08G10010, OPUNC02G11690, OPUNC08G13180, OPUNC02G03720, OPUNC08G14160,
OPUNC02G07060, OPUNC02G27800, OPUNC02G02670, OPUNC08G01820, OPUNC03G07470, OPUNC05G06160, OPUNC07G06200, OPUNC01G33770, OPUNC10G13560, OPUNC12G05380, OPUNC12G15540, OPUNC04G20920, OPUNC01G26690, OPUNC06G05240, OPUNC01G10170, OPUNC12G18160, OPUNC06G08820, OPUNC04G22940, OPUNC01G13550, OPUNC01G32940, OPUNC09G10400, OPUNC04G09950, OPUNC06G15700, OPUNC02G05870, OPUNC06G23600,
OPUNC06G00010, OPUNC12G15430, OPUNC01G16280, OPUNC09G08700, OPUNC03G36830, OPUNC03G30790, OPUNC03G27100, OPUNC03G00540, OPUNC10G01390, EPlOPUG00000003525, OPUNC10G16940, OPUNC04G16070, OPUNC08G19970, OPUNC03G26820, EPlOPUG00000004967, OPUNC01G08030, OPUNC01G42140, OPUNC03G34850, OPUNC05G00730, OPUNC09G11170, OPUNC01G05210, OPUNC03G16740, OPUNC04G25270, OPUNC07G24850, OPUNC12G13240,
OPUNC02G33690, OPUNC02G17120, OPUNC11G04550, OPUNC01G25640, OPUNC01G08070, OPUNC03G05310, OPUNC04G10900, OPUNC02G34440, OPUNC08G06380, OPUNC06G02030, OPUNC10G17820, OPUNC11G03340, OPUNC02G06930, OPUNC07G18890, OPUNC12G04180, OPUNC04G01980, OPUNC04G18470, OPUNC03G00050, OPUNC02G33480, OPUNC01G03090, OPUNC01G17910, OPUNC12G09260, OPUNC03G33200, OPUNC03G24610, OPUNC01G30670,
OPUNC06G14620, OPUNC06G25250, EPlOPUG00000002601, OPUNC08G06780, EPlOPUG00000004890, OPUNC04G11320, OPUNC03G09060, OPUNC12G15700, OPUNC03G00430, OPUNC12G04870, OPUNC01G07620, OPUNC01G10200, OPUNC05G00120, OPUNC03G03200, OPUNC12G04400, OPUNC06G00310, OPUNC01G44370, OPUNC01G06330, OPUNC10G04320, OPUNC10G10720, OPUNC04G26760, OPUNC07G13620, OPUNC09G13990, OPUNC01G09570, OPUNC08G02430,
OPUNC06G24510, OPUNC01G21200, OPUNC02G32830, OPUNC11G08020, OPUNC01G29120, OPUNC01G42180, OPUNC07G12970, OPUNC10G12380, OPUNC07G06330, OPUNC02G09130, OPUNC01G11760, OPUNC06G13740, OPUNC12G01980, OPUNC12G13880, OPUNC08G03390, OPUNC01G39060, OPUNC08G20700, EPlOPUG00000002941, OPUNC06G19100, OPUNC02G35140, OPUNC07G03890, OPUNC02G02120, OPUNC07G19920, OPUNC11G08900, OPUNC01G01250,
OPUNC03G26630, OPUNC08G07750, OPUNC02G16310, OPUNC12G11130, OPUNC03G14980, OPUNC02G07660, OPUNC05G06170, OPUNC02G27940, EPlOPUG00000002774, OPUNC04G11720, OPUNC09G13360, OPUNC05G18160, OPUNC04G07720, OPUNC07G05210, OPUNC05G11980, OPUNC10G10970, OPUNC07G21690, OPUNC01G12730, OPUNC01G22190, OPUNC03G19160, OPUNC01G29020, OPUNC07G23490, OPUNC06G02220, OPUNC05G18490, OPUNC07G10310,
OPUNC03G33700, OPUNC01G08830, OPUNC01G15510, OPUNC07G02010, OPUNC01G14510, OPUNC02G25680, OPUNC09G17690, OPUNC08G06190, OPUNC08G04390, OPUNC02G16710, OPUNC12G07010, OPUNC08G03730, OPUNC07G04220, OPUNC02G35490, OPUNC05G13160, OPUNC06G22130, OPUNC12G16020, OPUNC11G04820, OPUNC04G21870, OPUNC05G09710, OPUNC07G07640, OPUNC11G01710, OPUNC01G24600, OPUNC02G16900, OPUNC05G08900,
OPUNC10G01970, OPUNC07G25510, OPUNC04G10330, OPUNC03G16000, OPUNC01G12300, OPUNC01G05370, OPUNC03G10010, OPUNC02G15520, OPUNC02G04290, OPUNC03G24810, OPUNC02G34590, OPUNC10G10870, OPUNC11G05530, OPUNC07G03030, OPUNC12G17370, OPUNC01G04350, OPUNC03G18400, OPUNC06G07840, OPUNC07G06370, OPUNC04G05690, OPUNC10G09490, OPUNC01G24970, OPUNC07G23690, OPUNC06G16170, OPUNC04G03000,
OPUNC01G04210, OPUNC05G25590, OPUNC06G16530, OPUNC02G04080, OPUNC01G32540, OPUNC01G20690, OPUNC06G22890, OPUNC06G16230, OPUNC05G11330, OPUNC03G30200, OPUNC02G10190, OPUNC02G31830, OPUNC10G10640, OPUNC04G06880, OPUNC10G07710, OPUNC07G18680, OPUNC04G02320, OPUNC01G31730, OPUNC09G13400, OPUNC02G01200, OPUNC04G22310, OPUNC12G12820, OPUNC02G18930, OPUNC06G08830, OPUNC07G01020,
OPUNC02G19090, OPUNC03G08930, OPUNC04G03310, OPUNC04G28260, OPUNC12G03840, OPUNC06G17330, OPUNC08G07980, OPUNC10G07230, OPUNC12G08590, OPUNC03G04510, OPUNC10G17840, OPUNC02G18380, OPUNC04G21470, OPUNC06G00090, OPUNC03G06310, OPUNC05G04410, OPUNC04G24100, OPUNC02G32210, OPUNC06G16020, OPUNC11G00100, OPUNC06G19870, OPUNC08G09990, OPUNC07G07630, OPUNC01G19070, OPUNC06G07820,
OPUNC09G11150, OPUNC01G03540, OPUNC01G41050, OPUNC11G04740, OPUNC08G02560, OPUNC05G09800, OPUNC03G38000, OPUNC10G13740, OPUNC12G15820, OPUNC03G06290, OPUNC06G02280, OPUNC03G01510, OPUNC04G24150, OPUNC07G11670, OPUNC04G11570, OPUNC06G16720, EPlOPUG00000004655, OPUNC03G16670, OPUNC11G05690, OPUNC02G06850, OPUNC01G26220, OPUNC05G21580, OPUNC02G31900, OPUNC11G19810, OPUNC01G03910,
OPUNC02G24530, OPUNC08G18800, OPUNC01G28880, EPlOPUG00000003934, OPUNC02G15110, OPUNC10G03950, OPUNC11G02080, OPUNC03G33100, OPUNC08G20230, OPUNC02G16450, OPUNC01G14770, OPUNC10G06880, EPlOPUG00000004736, OPUNC07G18780, OPUNC02G25100, OPUNC08G09410, EPlOPUG00000002804, OPUNC01G05240, OPUNC06G20810, OPUNC01G26250, OPUNC06G22440, OPUNC03G10850, OPUNC03G35760, OPUNC08G19470, OPUNC04G11860,
OPUNC03G11950, OPUNC09G13250, OPUNC02G18540, OPUNC05G11670, OPUNC04G22390, OPUNC05G25720, OPUNC06G21330, OPUNC09G05110, OPUNC06G12970, OPUNC04G10930, OPUNC01G34350, OPUNC04G16880, OPUNC07G06100, OPUNC04G21550, OPUNC03G35960, OPUNC01G27860, OPUNC01G39200, OPUNC08G09890, OPUNC07G17320, OPUNC02G29660, OPUNC02G05910, OPUNC05G00270, OPUNC08G01490, OPUNC12G15900, OPUNC02G15610,
OPUNC02G22990, OPUNC05G16840, OPUNC09G10660, OPUNC02G28020, OPUNC07G09170, OPUNC03G14190, OPUNC05G20440, OPUNC01G34410, OPUNC06G18110, OPUNC06G05910, EPlOPUG00000004054, OPUNC04G20790, OPUNC06G11680, OPUNC02G25710, OPUNC11G04430, OPUNC03G00470, OPUNC01G02470, OPUNC07G10850, OPUNC07G24040, OPUNC09G05530, OPUNC12G05430, OPUNC10G06000, OPUNC07G12500, OPUNC10G00590, OPUNC04G18260,
OPUNC12G13080, OPUNC11G05390, OPUNC08G02220, OPUNC04G09550, OPUNC11G12790, OPUNC05G03280, OPUNC02G02940, OPUNC11G09540, OPUNC11G11180, OPUNC12G08270, OPUNC09G16340, OPUNC03G23220, OPUNC02G15840, OPUNC02G16210, OPUNC02G22390, OPUNC05G24130, OPUNC03G03020, OPUNC01G05950, OPUNC01G01980, OPUNC12G09560, OPUNC01G34290, OPUNC02G18050, OPUNC04G02610, OPUNC07G12100, OPUNC04G11170,
OPUNC02G02490, OPUNC09G14280, OPUNC07G09380, OPUNC02G20640, OPUNC07G15610, OPUNC08G04170, OPUNC07G14980, OPUNC03G01360, OPUNC03G18310, OPUNC01G11880, OPUNC01G32310, OPUNC07G18420, OPUNC02G11180, OPUNC06G04760, OPUNC05G00490, OPUNC01G14930, OPUNC01G19320, OPUNC01G22960, OPUNC06G16980, OPUNC02G00470, OPUNC10G16720, EPlOPUG00000003471, OPUNC09G03930, OPUNC11G17100, OPUNC01G01070,
OPUNC01G03370, OPUNC11G00750, OPUNC07G12770, OPUNC03G07110, OPUNC02G02640, OPUNC01G37370, OPUNC01G23520, OPUNC01G42360, OPUNC03G37240, OPUNC12G17350, OPUNC05G23310, OPUNC01G36930, OPUNC03G15420, OPUNC09G04930, OPUNC09G07100, OPUNC08G02530, OPUNC01G14680, OPUNC10G10390, OPUNC05G25470, OPUNC04G02240, OPUNC12G15180, OPUNC01G01210, OPUNC04G13320, OPUNC07G06360, OPUNC04G11060,
OPUNC08G10340, OPUNC04G27810, OPUNC12G13170, OPUNC12G07710, EPlOPUG00000004647, OPUNC03G10930, OPUNC03G34940, OPUNC04G09120, OPUNC04G10190, OPUNC12G04470, EPlOPUG00000003944, OPUNC07G14090, OPUNC12G15670, OPUNC01G05970, OPUNC11G00950, OPUNC10G15690, OPUNC08G00700, OPUNC07G19140, OPUNC01G11520, OPUNC01G13450, OPUNC01G41520, OPUNC07G17830, OPUNC12G14170, OPUNC01G05430, OPUNC09G14590,
EPlOPUG00000000824, OPUNC04G08840, OPUNC04G17750, OPUNC03G13910, OPUNC07G01600, OPUNC09G09760, OPUNC11G11900, OPUNC03G25860, OPUNC07G23230, OPUNC01G07610, OPUNC02G05630, OPUNC04G05030, OPUNC11G12400, OPUNC09G12360, OPUNC02G07040, OPUNC10G11850, OPUNC08G02780, OPUNC02G35180, OPUNC01G19430, OPUNC01G15010, OPUNC02G23800, OPUNC10G02610, OPUNC02G28600, OPUNC01G14390, OPUNC04G22820,
OPUNC09G09990, OPUNC08G03840, OPUNC10G01080, EPlOPUG00000002059, OPUNC07G21310, OPUNC04G14020, OPUNC07G02070, OPUNC11G05110, OPUNC02G05700, OPUNC01G04870, OPUNC07G13830, OPUNC09G00370, OPUNC01G11380, OPUNC01G16400, OPUNC04G12430, OPUNC09G00530, OPUNC01G05110, OPUNC12G03310, OPUNC07G08430, OPUNC03G27520, OPUNC07G00710, OPUNC03G38030, OPUNC04G06580, OPUNC02G22400, OPUNC10G08460,
OPUNC07G23180, OPUNC01G25630, OPUNC03G13670, OPUNC03G02980, OPUNC11G08970, OPUNC03G08610, OPUNC05G11660, OPUNC04G19320, OPUNC03G32950, OPUNC09G16160, OPUNC05G25200, OPUNC08G18580, OPUNC03G35510, OPUNC03G21030, OPUNC03G25480, OPUNC12G15450, OPUNC04G04640, OPUNC07G18710, OPUNC05G23810, OPUNC04G15330, EPlOPUG00000004626, OPUNC03G34790, EPlOPUG00000001532, OPUNC09G15000, OPUNC01G01330,
OPUNC03G00010, OPUNC08G19350, EPlOPUG00000002807, OPUNC08G03470, OPUNC12G16230, OPUNC10G07420, OPUNC07G17460, OPUNC05G19790, OPUNC03G08450, OPUNC06G10190, OPUNC01G03760, OPUNC08G18320, OPUNC05G14400, OPUNC04G02160, OPUNC07G10300, OPUNC05G15800, OPUNC11G09020, OPUNC03G08300, OPUNC06G03620, OPUNC04G06420, OPUNC05G00650, OPUNC05G02980, OPUNC10G14440, OPUNC07G07450, OPUNC07G02490,
OPUNC04G27450, OPUNC06G11130, OPUNC02G09110, OPUNC01G43800, OPUNC02G23540, OPUNC09G06830, OPUNC01G37260, OPUNC02G16800, OPUNC03G25680, OPUNC01G05180, OPUNC06G18910, OPUNC07G08700, OPUNC08G15470, OPUNC05G21500, OPUNC10G05110, OPUNC02G31370, OPUNC10G11800, OPUNC07G13120, OPUNC09G06740, OPUNC05G15940, OPUNC06G17240, OPUNC03G36490, OPUNC12G02540, OPUNC07G06020, OPUNC01G39350,
OPUNC01G02020, OPUNC03G04240, OPUNC10G11340, OPUNC12G08680, OPUNC09G13580, OPUNC08G15600, OPUNC08G19310, OPUNC08G13640, OPUNC05G20140, OPUNC06G04610, OPUNC10G08770, OPUNC08G00060, OPUNC12G16300, EPlOPUG00000000190, OPUNC12G11860, OPUNC03G38800, OPUNC12G13210, OPUNC01G23980, OPUNC04G20840, OPUNC01G09510, OPUNC06G02830, OPUNC07G23700, OPUNC09G15800, OPUNC03G10440, OPUNC01G20250,
OPUNC01G41130, OPUNC07G25890, OPUNC04G11930, OPUNC05G23600, OPUNC01G18690, OPUNC02G17080, OPUNC12G07950, OPUNC03G16340, OPUNC08G15290, OPUNC05G13050, OPUNC10G12860, OPUNC03G28070, OPUNC03G21180, OPUNC12G14210, OPUNC12G00230, OPUNC07G23290, OPUNC06G04490, OPUNC11G04360, OPUNC07G07650, OPUNC03G30310, OPUNC11G14000, OPUNC01G30150, OPUNC02G18030, OPUNC04G16640, OPUNC01G40480,
OPUNC07G22380, OPUNC09G13960, OPUNC03G36620, EPlOPUG00000003044, OPUNC12G08640, OPUNC10G07810, OPUNC03G12090, OPUNC03G23140, OPUNC08G15330, OPUNC08G16670, OPUNC12G02580, OPUNC11G04450, OPUNC12G02730, EPlOPUG00000001452, OPUNC01G03430, OPUNC08G19170, OPUNC02G23290, OPUNC10G02760, OPUNC05G23030, OPUNC03G33610, OPUNC12G03550, OPUNC12G07210, OPUNC10G16820, OPUNC01G02620, OPUNC04G08350,
OPUNC04G04910, OPUNC09G14480, OPUNC01G41690, OPUNC05G09620, OPUNC07G15960, OPUNC06G03260, OPUNC10G17910, OPUNC07G24400, OPUNC06G20830, OPUNC03G26470, OPUNC07G11370, OPUNC04G11180, OPUNC10G11370, OPUNC07G07440, OPUNC12G04310, OPUNC01G41580, OPUNC08G20910, OPUNC10G13930, OPUNC12G12210, OPUNC01G05930, OPUNC03G05160, OPUNC11G12210, OPUNC06G04970, OPUNC05G21070, OPUNC09G03980,
OPUNC03G27240, OPUNC05G07190, OPUNC08G20760, OPUNC10G06320, OPUNC09G04170, OPUNC03G29890, OPUNC08G20020, OPUNC02G34280, OPUNC07G04620, OPUNC09G07920, OPUNC03G33600, OPUNC04G20340, OPUNC01G32350, OPUNC01G04370, OPUNC09G02600, OPUNC09G10190, OPUNC06G03680, OPUNC07G13420, OPUNC03G21660, OPUNC09G06450, OPUNC11G04880, OPUNC02G21800, OPUNC09G15480, OPUNC02G09210, OPUNC01G30220,
OPUNC04G01390, OPUNC05G18350, OPUNC05G17150, OPUNC04G11600, OPUNC07G04650, OPUNC06G19420, OPUNC12G08870, OPUNC08G20850, OPUNC11G08780, OPUNC07G23250, EPlOPUG00000000558, OPUNC08G03970, OPUNC06G00900, OPUNC10G18160, OPUNC08G13020, OPUNC09G08600, OPUNC10G13060, OPUNC01G03300, OPUNC05G24920, EPlOPUG00000002505, OPUNC06G20160, OPUNC02G02040, OPUNC03G03860, OPUNC08G08500, OPUNC01G44090,
OPUNC08G00990, OPUNC01G14600, OPUNC03G02270, OPUNC07G19470, OPUNC05G18130, OPUNC04G26060, OPUNC05G19870, OPUNC03G06540, OPUNC06G25180, OPUNC03G32870, OPUNC01G27340, OPUNC02G31620, OPUNC04G11620, OPUNC08G05130, OPUNC06G07400, OPUNC08G21520, OPUNC10G08550, OPUNC02G10470, OPUNC06G11630, OPUNC02G29260, OPUNC02G09890, OPUNC09G01390, OPUNC01G20170, OPUNC06G20380, OPUNC01G04980,
OPUNC10G16120, OPUNC03G06510, OPUNC03G07120, OPUNC08G10320, OPUNC01G12670, OPUNC11G18730, OPUNC04G26270, OPUNC05G05410, OPUNC06G20420, OPUNC04G18510, OPUNC06G14880, OPUNC05G04750, OPUNC11G00760, OPUNC08G21240, OPUNC05G05120, OPUNC03G28310, OPUNC04G10170, OPUNC10G14360, OPUNC12G03100, OPUNC11G13230, OPUNC03G33070, OPUNC10G10490, OPUNC03G23580, OPUNC10G10940, OPUNC03G27180,
OPUNC07G23520, OPUNC10G08560, OPUNC06G19920, OPUNC08G19180, OPUNC03G11830, OPUNC01G10050, OPUNC01G03580, OPUNC04G23170, OPUNC11G12830, COQ5, OPUNC04G20680, OPUNC02G14260, OPUNC08G12850, OPUNC02G18390, OPUNC05G14810, OPUNC06G20800, OPUNC04G23480, OPUNC05G02550, OPUNC02G31670, OPUNC03G06910, OPUNC03G36870, OPUNC09G12150, OPUNC04G13660, OPUNC05G25580, OPUNC12G01250,
OPUNC11G17110, OPUNC03G02660, EPlOPUG00000003344, OPUNC03G38600, OPUNC07G06380, OPUNC01G44180, OPUNC03G01970, OPUNC08G14470, OPUNC08G18740, OPUNC09G15870, OPUNC03G38050, OPUNC01G09530, OPUNC01G15800, EPlOPUG00000003375, OPUNC11G03920, OPUNC06G06720, OPUNC11G08540, OPUNC11G02980, OPUNC01G04060, OPUNC10G13840, OPUNC08G05840, OPUNC06G03050, OPUNC11G03190, OPUNC12G07180, OPUNC10G07820,
OPUNC01G17930, EPlOPUG00000002490, OPUNC01G43250, OPUNC02G18610, OPUNC03G36700, OPUNC05G19260, OPUNC02G34090, OPUNC05G18360, OPUNC07G23170, OPUNC03G14850, OPUNC01G04920, OPUNC06G12590, OPUNC02G21820, OPUNC11G12720, OPUNC01G42720, OPUNC12G03380, OPUNC01G05440, OPUNC02G24450, OPUNC01G02410, OPUNC04G22960, OPUNC04G05260, OPUNC05G12200, OPUNC11G16780, OPUNC08G02330, OPUNC10G01180,
OPUNC04G26080, OPUNC05G18660, OPUNC02G14790, OPUNC12G16120, OPUNC01G20500, OPUNC05G02840, OPUNC02G19450, OPUNC06G19980, OPUNC02G33970, OPUNC03G20440, OPUNC07G06790, OPUNC02G17740, OPUNC03G17570, OPUNC07G25600, OPUNC06G09240, OPUNC09G18630, OPUNC04G24280, OPUNC11G12980, OPUNC05G17090, OPUNC05G20980, OPUNC08G02620, OPUNC06G00850, OPUNC09G17050, EPlOPUG00000005098, OPUNC02G08340,
OPUNC08G04450, OPUNC06G12120, OPUNC03G21490, OPUNC04G08960, OPUNC02G05480, OPUNC05G11370, OPUNC10G08450, OPUNC06G21770, OPUNC01G25000, OPUNC01G09400, OPUNC09G14380, OPUNC08G21320, OPUNC02G30390, OPUNC04G26720, OPUNC12G16110, OPUNC01G28620, OPUNC05G20380, OPUNC06G04590, OPUNC03G33140, OPUNC06G02300, OPUNC06G13020, OPUNC03G28450, OPUNC08G00260, OPUNC06G00440, OPUNC01G43650,
OPUNC08G03760, OPUNC09G01800, OPUNC12G00380, OPUNC08G06410, OPUNC06G17520, OPUNC11G08690, OPUNC10G00290, OPUNC12G04970, OPUNC12G14450, OPUNC08G12330, OPUNC04G08180, OPUNC06G12340, OPUNC03G35540, EPlOPUG00000005148, OPUNC03G34780, OPUNC03G02990, OPUNC12G07880, OPUNC08G10280, OPUNC10G11130, OPUNC02G20970, OPUNC05G21740, OPUNC07G20310, OPUNC01G18520, OPUNC09G02680, OPUNC03G15040,
OPUNC03G11180, OPUNC01G06410, OPUNC09G06860, OPUNC06G18380, OPUNC12G15550, OPUNC02G25470, OPUNC02G02200, OPUNC04G12550, OPUNC05G23070, OPUNC11G03400, OPUNC02G05590, OPUNC02G31590, OPUNC05G12730, OPUNC04G00970, OPUNC09G06560, OPUNC10G12530, OPUNC01G12350, OPUNC07G18060, OPUNC07G09660, OPUNC03G16030, OPUNC01G22670, OPUNC08G03630, OPUNC11G12740, OPUNC03G17070, OPUNC06G14650,
OPUNC03G28300, OPUNC07G25110, OPUNC03G07830, OPUNC11G07350, OPUNC03G12080, OPUNC03G10700, OPUNC01G03270, OPUNC06G02550, OPUNC01G34640, OPUNC07G03270, OPUNC03G02620, OPUNC06G24290, OPUNC08G21550, OPUNC04G27180, OPUNC02G17270, OPUNC06G02460, OPUNC11G12970, OPUNC03G09980, OPUNC08G17340, OPUNC05G11790, OPUNC06G05270, OPUNC04G09980, OPUNC05G02990, OPUNC11G09400, OPUNC05G08590,
OPUNC03G18200, OPUNC11G11400, OPUNC10G11440, OPUNC01G42260, EPlOPUG00000005127, OPUNC03G32590, OPUNC06G05210, OPUNC12G11150, OPUNC02G29200, OPUNC05G13190, OPUNC06G05180, OPUNC05G24120, OPUNC01G10480, OPUNC04G24540, OPUNC09G13980, OPUNC05G00260, OPUNC01G22330, OPUNC03G30580, OPUNC11G11470, OPUNC05G21490, OPUNC02G10480, OPUNC02G00560, OPUNC07G12590, OPUNC06G25560, OPUNC08G15180,
OPUNC11G03480, OPUNC03G02730, OPUNC05G00700, OPUNC03G29490, OPUNC05G04960, EPlOPUG00000002470, OPUNC03G19350, OPUNC12G08470, OPUNC02G03110, OPUNC08G20750, OPUNC01G39140, OPUNC01G38200, OPUNC03G08570, OPUNC03G24430, OPUNC06G10150, OPUNC07G20130, OPUNC11G15820, OPUNC02G06050, OPUNC02G16490, OPUNC04G14080, OPUNC06G04890, OPUNC11G00530, OPUNC05G01980, OPUNC08G04370, OPUNC05G17690,
OPUNC04G10870, OPUNC03G38340, OPUNC11G05450, OPUNC07G19590, OPUNC03G27600, OPUNC01G34000, OPUNC02G26890, OPUNC06G06790, OPUNC07G11230, OPUNC06G06770, OPUNC04G27550, EPlOPUG00000002469, OPUNC10G02900, OPUNC04G21250, OPUNC10G14330, OPUNC10G08260, OPUNC02G17100, OPUNC08G08080, OPUNC02G05210, OPUNC03G37460, OPUNC12G02040, OPUNC09G14090, OPUNC01G00250, OPUNC05G17990, OPUNC04G22520,
OPUNC02G08410, OPUNC06G10430, OPUNC03G38730, OPUNC03G37530, OPUNC04G17770, OPUNC06G20260, OPUNC08G01500, OPUNC03G26350, OPUNC10G07100, OPUNC06G21630, OPUNC01G44700, OPUNC07G21420, OPUNC02G05180, OPUNC03G23980, OPUNC01G24120, OPUNC02G33420, OPUNC01G20940, OPUNC08G01340, OPUNC04G21010, OPUNC10G16520, OPUNC02G35470, OPUNC02G16320, OPUNC05G10760, OPUNC09G02150, OPUNC11G00640,
OPUNC02G34340, OPUNC01G35460, OPUNC02G31400, OPUNC03G36430, OPUNC01G18980, OPUNC05G21150, OPUNC07G23360, OPUNC02G25900, OPUNC05G06080, OPUNC01G32400, OPUNC04G12930, OPUNC12G17580, OPUNC03G09440, OPUNC10G09590, OPUNC01G44730, OPUNC11G16340, OPUNC12G11600, OPUNC01G30280, OPUNC06G21940, EPlOPUG00000003398, OPUNC08G10190, OPUNC01G05690, OPUNC05G12960, OPUNC12G02070, OPUNC04G14280,
OPUNC05G18680, OPUNC09G12080, OPUNC11G01120, OPUNC10G14100, OPUNC09G16360, OPUNC03G36290, OPUNC12G15660, OPUNC01G25270, OPUNC02G34970, OPUNC12G08950, OPUNC03G26600, OPUNC07G16410, OPUNC04G26790, OPUNC03G22660, OPUNC10G13860, OPUNC03G30710, OPUNC02G07870, OPUNC07G17620, OPUNC12G14900, OPUNC02G32990, OPUNC01G39710, EPlOPUG00000001825, OPUNC01G08490, OPUNC08G06830, OPUNC02G01300,
OPUNC08G17320, OPUNC09G01270, OPUNC02G19500, OPUNC06G00750, OPUNC01G11940, OPUNC03G16430, OPUNC01G23240, OPUNC06G24430, OPUNC03G25200, OPUNC08G14510, OPUNC11G00040, OPUNC02G06470, OPUNC05G07540, OPUNC11G02370, OPUNC07G08670, OPUNC12G11840, OPUNC10G10420, OPUNC06G07750, OPUNC04G12630, OPUNC03G02420, OPUNC05G23650, OPUNC11G17140, OPUNC02G34120, OPUNC08G02880, OPUNC10G06120,
OPUNC05G04910, OPUNC11G15530, OPUNC01G30350, OPUNC07G14820, OPUNC02G12930, OPUNC03G34100, OPUNC07G09690, OPUNC05G21570, OPUNC07G21370, OPUNC06G19480, OPUNC02G16220, OPUNC11G16150, OPUNC03G19970, OPUNC04G12480, OPUNC01G33440, OPUNC01G19480, OPUNC06G10370, OPUNC08G13800, OPUNC01G29370, OPUNC08G05580, OPUNC11G03840, OPUNC01G43200, OPUNC11G04950, OPUNC08G18870, OPUNC10G17310,
OPUNC07G25550, OPUNC01G19450, OPUNC03G30640, OPUNC10G00640, OPUNC02G18240, EPlOPUG00000004199, OPUNC01G36940, OPUNC04G25730, OPUNC08G07950, EPlOPUG00000001354, OPUNC07G24590, OPUNC12G11720, OPUNC05G11870, OPUNC03G18350, OPUNC01G26000, OPUNC01G42930, OPUNC09G17750, OPUNC03G02040, OPUNC09G13670, OPUNC06G22120, OPUNC10G09990, OPUNC11G02560, OPUNC07G09860, OPUNC06G24970, OPUNC04G05150,
OPUNC01G32720, OPUNC12G15570, OPUNC09G06970, OPUNC04G24920, OPUNC03G34430, OPUNC06G21760, OPUNC03G34590, OPUNC02G21440, OPUNC12G08800, OPUNC06G21370, OPUNC08G20540, OPUNC11G07180, OPUNC02G24890, OPUNC03G32970, OPUNC02G10620, OPUNC05G05340, OPUNC10G13900, OPUNC08G07350, OPUNC01G30140, OPUNC12G17170, OPUNC09G05380, OPUNC09G12550, OPUNC01G38810, OPUNC10G07490, OPUNC06G22240,
OPUNC02G28950, OPUNC01G37990, OPUNC02G28850, OPUNC11G13720, OPUNC05G12520, OPUNC01G28990, OPUNC10G03070, OPUNC08G16410, OPUNC07G10330, OPUNC01G36700, OPUNC11G13760, OPUNC03G36930, OPUNC04G16270, OPUNC10G12140, OPUNC04G23030, OPUNC09G10500, OPUNC07G20970, EPlOPUG00000000704, OPUNC11G00420, OPUNC01G44460, OPUNC02G19740, OPUNC02G12860, OPUNC08G17820, OPUNC07G18560, OPUNC01G05340,
OPUNC07G14210, OPUNC01G05760, OPUNC05G23280, OPUNC04G16860, OPUNC02G08070, OPUNC05G10010, OPUNC08G01190, OPUNC07G08500, OPUNC07G05810, OPUNC03G31660, OPUNC06G09910, OPUNC03G33450, OPUNC07G02870, OPUNC10G14060, PFP-ALPHA, OPUNC02G25460, OPUNC06G22290, OPUNC05G00960, OPUNC07G16060, OPUNC07G17400, OPUNC02G24130, OPUNC07G02400, OPUNC01G20520, OPUNC11G01610, OPUNC08G08000,
EPlOPUG00000004036, OPUNC04G24230, OPUNC05G22720, OPUNC09G00400, OPUNC08G18680, OPUNC03G27890, OPUNC02G30400, OPUNC02G02680, OPUNC11G15000, OPUNC11G18340, OPUNC03G26200, OPUNC09G13080, OPUNC02G12180, OPUNC02G18270, OPUNC08G03940, OPUNC03G26560, OPUNC04G08490, OPUNC06G17020, OPUNC07G14510, OPUNC04G21560, OPUNC04G13080, OPUNC03G00770, EPlOPUG00000002272, OPUNC05G23980, OPUNC07G06170,
OPUNC06G03190, OPUNC01G41660, OPUNC02G06260, OPUNC10G12160, OPUNC12G04700, OPUNC10G11380, OPUNC06G04470, OPUNC09G10060, EPlOPUG00000003938, OPUNC02G22660, OPUNC10G16580, OPUNC01G20300, OPUNC04G07790, OPUNC04G21940, OPUNC01G18080, OPUNC09G00540, OPUNC05G19330, OPUNC02G11040, OPUNC04G26850, OPUNC08G17150, OPUNC04G15950, OPUNC06G04120, OPUNC07G12430, OPUNC01G19830, OPUNC01G05350,
OPUNC10G14000, OPUNC03G14030, OPUNC02G34460, OPUNC02G34240, OPUNC01G05030, OPUNC04G08200, OPUNC02G24100, OPUNC10G15780, OPUNC04G06790, OPUNC01G15360, OPUNC01G09150, OPUNC11G10020, OPUNC11G01530, OPUNC04G21100, OPUNC09G04350, OPUNC02G11790, OPUNC03G19580, OPUNC12G09920, OPUNC03G04420, OPUNC11G13630, OPUNC01G33350, OPUNC01G11680, OPUNC12G04890, OPUNC02G28340, OPUNC07G17980,
OPUNC04G20980, OPUNC03G36550, OPUNC04G27070, OPUNC10G04630, OPUNC12G06680, OPUNC07G16520, OPUNC06G05190, OPUNC07G03430, OPUNC09G11800, OPUNC02G05060, OPUNC03G36820, OPUNC12G15140, OPUNC04G25960, OPUNC08G09580, OPUNC03G32570, OPUNC01G32800, OPUNC08G00620, OPUNC10G03110, OPUNC01G16730, OPUNC04G12790, OPUNC09G03230, OPUNC04G19340, OPUNC01G16190, EPlOPUG00000000290, OPUNC05G14080,
OPUNC04G07300, OPUNC10G14720, OPUNC06G04780, OPUNC12G03250, OPUNC07G16340, OPUNC05G13380, OPUNC11G16070, OPUNC01G07190, OPUNC03G32600, OPUNC01G32060, OPUNC03G07090, OPUNC07G00600, OPUNC03G11840, EPlOPUG00000003700, OPUNC01G33660, OPUNC06G16750, OPUNC05G17720, OPUNC12G06990, OPUNC02G09580, OPUNC08G17680, OPUNC04G25660, OPUNC04G28310, OPUNC03G05670, OPUNC11G00240, OPUNC07G20470,
OPUNC04G20320, OPUNC02G35380, OPUNC05G23710, OPUNC03G27060, OPUNC07G20730, OPUNC03G03810, OPUNC01G08160, OPUNC01G40350, OPUNC05G21020, OPUNC12G05290, OPUNC03G12160, OPUNC04G10270, OPUNC03G14830, OPUNC02G20730, OPUNC12G01180, OPUNC01G23320, OPUNC07G07560, OPUNC06G04570, OPUNC07G09870, OPUNC04G00530, OPUNC04G11500, OPUNC08G08830, OPUNC03G05520, OPUNC09G00450, EPlOPUG00000003633,
OPUNC03G27070, OPUNC08G16640, OPUNC02G01460, OPUNC03G06350, OPUNC08G09900, OPUNC03G32460, OPUNC02G09860, OPUNC02G09920, OPUNC11G19550, OPUNC12G14190, OPUNC05G10980, OPUNC08G18760, OPUNC12G00520, OPUNC05G22730, EPlOPUG00000001413, OPUNC09G12510, OPUNC07G15080, OPUNC07G23000, OPUNC03G27160, OPUNC03G36590, OPUNC01G13540, OPUNC04G19600, OPUNC07G05050, OPUNC04G25460, OPUNC12G02310,
OPUNC12G04980, OPUNC06G03440, OPUNC02G02290, EPlOPUG00000000618, OPUNC03G24540, OPUNC11G09600, OPUNC03G29210, EPlOPUG00000003237, OPUNC05G24210, OPUNC08G14820, OPUNC03G06320, OPUNC11G16370, OPUNC01G09010, OPUNC07G05320, OPUNC06G23050, OPUNC02G16520, OPUNC12G03060, OPUNC11G04830, OPUNC03G14310, OPUNC02G33830, OPUNC01G13890, OPUNC06G09150, OPUNC09G11770, OPUNC06G17900, OPUNC11G01110,
OPUNC02G03670, OPUNC06G10750, OPUNC02G27600, OPUNC12G08300, OPUNC06G17510, OPUNC06G09840, OPUNC06G15910, OPUNC03G13970, OPUNC01G43620, OPUNC03G28370, OPUNC01G02170, OPUNC10G09330, OPUNC03G01670, OPUNC12G16820, OPUNC03G08050, OPUNC05G04270, OPUNC01G32260, OPUNC08G14050, OPUNC01G03000, OPUNC02G34960, OPUNC01G08890, OPUNC05G19690, OPUNC01G04710, OPUNC05G24830, OPUNC03G34250,
OPUNC05G22470, OPUNC08G07850, OPUNC08G20580, OPUNC03G21930, OPUNC10G12910, OPUNC02G03290, OPUNC07G21880, OPUNC01G03550, OPUNC07G17740, OPUNC03G36090, OPUNC10G06980, OPUNC01G10750, OPUNC01G37970, OPUNC10G17050, OPUNC10G09840, OPUNC02G18840, OPUNC06G20180, OPUNC06G11600, OPUNC09G07880, OPUNC01G41630, OPUNC04G13040, OPUNC07G18920, OPUNC01G43110, OPUNC03G25460, OPUNC05G01520,
OPUNC10G15960, OPUNC07G19860, EPlOPUG00000003054, OPUNC02G20810, OPUNC01G09340, OPUNC05G24600, OPUNC07G03800, OPUNC11G11410, OPUNC01G37490, OPUNC11G13080, OPUNC11G17660, OPUNC07G22720, OPUNC01G15230, OPUNC09G08630, OPUNC02G14990, OPUNC02G25950, OPUNC03G02250, OPUNC11G05990, OPUNC03G29480, OPUNC10G07590, OPUNC05G01530, OPUNC04G18290, OPUNC03G01580, OPUNC07G18820, OPUNC04G08340,
OPUNC12G13900, OPUNC06G05310, OPUNC02G16180, OPUNC05G01830, OPUNC04G17980, OPUNC01G27290, OPUNC01G21870, OPUNC08G07310, OPUNC03G22380, OPUNC01G18780, OPUNC02G25060, OPUNC11G12990, OPUNC10G12470, OPUNC01G05620, OPUNC07G22010, OPUNC03G37550, OPUNC08G21980, OPUNC07G12650, OPUNC07G08950, OPUNC02G22010, OPUNC05G15380, OPUNC01G40680, OPUNC08G15650, OPUNC03G07360, OPUNC03G16220,
OPUNC04G23450, OPUNC09G17030, OPUNC01G10810, OPUNC06G03950, OPUNC01G39730, OPUNC03G30880, OPUNC12G04260, OPUNC03G33160, OPUNC03G00840, OPUNC03G15810, OPUNC09G15160, OPUNC01G28370, OPUNC07G11830, OPUNC10G13720, OPUNC01G33820, OPUNC06G03910, OPUNC07G06600, OPUNC04G13880, OPUNC06G24140, OPUNC07G09570, OPUNC05G12300, OPUNC10G01410, OPUNC03G11960, EPlOPUG00000003338, OPUNC08G10300,
OPUNC01G42700, OPUNC01G03350, OPUNC08G15720, OPUNC04G04260, OPUNC04G13830, OPUNC08G05480, OPUNC11G11760, OPUNC04G18410, EPlOPUG00000003462, OPUNC07G02350, OPUNC05G14530, OPUNC04G16030, OPUNC01G09080, OPUNC06G22590, OPUNC02G02270, OPUNC09G18320, OPUNC06G08960, OPUNC02G07620, OPUNC11G14180, OPUNC02G06290, EPlOPUG00000004038, OPUNC08G00510, OPUNC02G25970, OPUNC08G13000, OPUNC01G15200,
OPUNC09G09630, OPUNC03G34020, OPUNC07G22900, OPUNC05G06210, OPUNC11G20130, OPUNC06G03490, OPUNC12G17740, OPUNC01G09490, OPUNC03G30930, OPUNC11G07550, OPUNC01G17980, OPUNC03G27470, OPUNC09G12130, OPUNC04G14040, OPUNC09G06270, OPUNC10G13290, OPUNC01G20280, OPUNC06G20770, OPUNC04G23020, OPUNC01G32270, OPUNC11G04860, OPUNC02G10450, OPUNC07G01700, OPUNC12G17060, EPlOPUG00000001620,
OPUNC04G01680, OPUNC03G27380, OPUNC06G01090, OPUNC03G35980, OPUNC04G25570, OPUNC08G02610, OPUNC03G26140, OPUNC02G14770, OPUNC01G42420, OPUNC04G23840, OPUNC03G17900, OPUNC03G36220, OPUNC07G00890, OPUNC02G15620, OPUNC08G16620, OPUNC03G17670, OPUNC05G03550, OPUNC09G15660, OPUNC02G09700, OPUNC07G22240, OPUNC12G08820, OPUNC09G16690, OPUNC05G25440, OPUNC03G13100, OPUNC12G03210,
OPUNC03G01890, OPUNC06G24900, OPUNC10G10700, OPUNC04G26810, OPUNC07G20540, OPUNC11G20080, OPUNC04G02670, OPUNC01G31160, OPUNC03G06180, OPUNC03G01040, OPUNC10G10160, OPUNC01G39260, OPUNC05G05760, OPUNC01G21680, OPUNC09G07280, OPUNC04G27870, OPUNC10G01990, OPUNC09G02760, OPUNC03G32880, OPUNC11G13520, OPUNC01G12130, OPUNC05G22930, OPUNC11G13030, OPUNC01G00840, OPUNC09G06910,
OPUNC11G03960, OPUNC01G00240, OPUNC07G17000, OPUNC01G38350, OPUNC03G03110, OPUNC08G15200, OPUNC03G13690, OPUNC03G27730, OPUNC03G08140, OPUNC10G16790, OPUNC01G40060, OPUNC02G22900, OPUNC01G21150, OPUNC06G01530, OPUNC06G24260, OPUNC05G25810, OPUNC10G07840, OPUNC08G10750, OPUNC09G16510, OPUNC10G10530, OPUNC03G32070, OPUNC03G01050, OPUNC02G33390, OPUNC03G13900, OPUNC03G28540,
OPUNC02G34450, OPUNC07G23510, OPUNC06G16360, OPUNC03G05080, OPUNC08G11360, OPUNC10G11410, EPlOPUG00000002899, OPUNC02G23740, OPUNC05G23540, OPUNC05G05520, OPUNC06G14450, OPUNC01G41180, OPUNC03G34450, OPUNC05G08070, OPUNC11G13160, OPUNC09G14020, OPUNC02G24160, OPUNC03G20400, OPUNC03G16320, OPUNC10G11680, OPUNC01G15110, OPUNC02G35480, OPUNC06G15590, OPUNC10G11160, OPUNC10G11980,
OPUNC08G04800, OPUNC03G16060, OPUNC01G39530, OPUNC11G13650, OPUNC11G13040, OPUNC12G03230, OPUNC02G18900, OPUNC01G44230, OPUNC08G18660, OPUNC09G11410, OPUNC11G09590, OPUNC04G23470, OPUNC07G00630, OPUNC02G25300, OPUNC03G10390, OPUNC07G22690, OPUNC06G13030, OPUNC02G12550, OPUNC07G21490, OPUNC04G19270, OPUNC10G14630, OPUNC03G12620, OPUNC01G09750, OPUNC07G23310, OPUNC02G02460,
OPUNC06G17000, OPUNC07G24360, OPUNC10G06650, EPlOPUG00000001132, EPlOPUG00000001676, OPUNC04G04560, OPUNC01G00550, OPUNC09G16120, OPUNC01G32380, OPUNC06G24070, OPUNC06G21550, OPUNC02G23940, OPUNC01G08780, OPUNC08G19280, OPUNC05G12850, OPUNC06G25910, OPUNC02G20520, OPUNC05G12840, OPUNC04G07780, OPUNC06G07670, OPUNC01G26580, OPUNC01G25090, OPUNC05G18690, OPUNC04G22580, OPUNC05G19580
